# Nucleotide excision repair - Arsenicicoccus sp. oral taxon 190
KEGG pathway ars03420
Organism: Arsenicicoccus sp. oral taxon 190 (Prokaryotes > Bacteria > Actinomycetota > Arsenicicoccus)
Derived from the reference map by orthology, which does not show that the pathway is active here.
Class: Genetic Information Processing > Replication and repair

## Genes
  ADJ73_00560: transcription-repair coupling factor [K03723; EC 5.6.2.4]
  ADJ73_11590: excinuclease ABC subunit A [K03701]
  ADJ73_11550: excinuclease ABC subunit B [K03702]
  ADJ73_11625: excinuclease ABC subunit C [K03703]
  ADJ73_00015: ATP-dependent DNA helicase PcrA [K03657; EC 5.6.2.4]
  ADJ73_08810: hypothetical protein [K03657; EC 5.6.2.4]
  ADJ73_08825: ATP-dependent DNA helicase [K03657; EC 5.6.2.4]
  ADJ73_11480: DNA polymerase I [K02335; EC 2.7.7.7]
  ADJ73_15480: NAD-dependent DNA ligase LigA [K01972; EC 6.5.1.2]
  ADJ73_00915: helicase [K10843; EC 5.6.2.4]
